One subsystem of AGORA2 Mobiluncus holmesii ATCC 35242, a genome-scale metabolic model of Mobiluncus holmesii ATCC 35242, version 2.01: 62 reactions and 3 genes.
Reactions are grouped by the subsystem they have in other AGORA2 strains.

1. 3-methylbutanoyl-ACPmalonyl-[acyl-carrier-protein] C-acyltransferase (decarboxylating), EC 2.3.1.41
   3-methylbutanoyl-ACP,isovaleryl-ACP + H+ + Malonyl-[acyl-carrier protein] -> 5-methyl-3-oxo-hexanoyl-ACP + acyl carrier protein + CO2  (cytoplasm)

2. 5-methyl-3-oxo-hexanoyl-ACPNADP+ oxidoreductase, EC 1.1.1.100
   5-methyl-3-oxo-hexanoyl-ACP + H+ + NADPH <-> 5-methyl-3-hydroxy-hexanoyl-ACP + NADP+  (cytoplasm)

3. 5-methyl-3-hydroxy-hexanoyl-ACP hydro-lyase, EC 4.2.1.59
   5-methyl-3-hydroxy-hexanoyl-ACP -> 5-methyl-trans-hex-2-enoyl-ACP + H2O  (cytoplasm)

4. 5mthex2eACP[c][e]:nad[c]P+ oxidoreductase (A-specific), EC 1.3.1.10
   5-methyl-trans-hex-2-enoyl-ACP + H+ + NADPH -> 5-methyl-hexanoyl-ACP + NADP+  (cytoplasm)

5. 5-methyl-hexanoyl-ACPmalonyl-[acyl-carrier-protein] C-acyltransferase (decarboxylating), EC 2.3.1.41
   5-methyl-hexanoyl-ACP + H+ + Malonyl-[acyl-carrier protein] -> 7-methyl-3-oxo-octanoyl-ACP + acyl carrier protein + CO2  (cytoplasm)

6. 7-methyl-3-oxo-octanoyl-ACPNADP+ oxidoreductase, EC 1.1.1.100
   7-methyl-3-oxo-octanoyl-ACP + H+ + NADPH <-> 7-methyl-3-hydroxy-octanoyl-ACP + NADP+  (cytoplasm)

7. 7-methyl-3-hydroxy-octanoyl-ACP hydro-lyase, EC 4.2.1.59
   7-methyl-3-hydroxy-octanoyl-ACP -> 7-methyl-trans-oct-2-enoyl-ACP + H2O  (cytoplasm)

8. 7-methyl-trans-oct-2-enoyl-ACPNAD+ oxidoreductase (A-specific), EC 1.3.1.9
   7-methyl-trans-oct-2-enoyl-ACP + H+ + NADH -> 7-methyl-octanoyl-ACP + NAD+  (cytoplasm)

9. 7-methyl-octanoyl-ACPmalonyl-[acyl-carrier-protein] C-acyltransferase (decarboxylating), EC 2.3.1.41
   7-methyl-octanoyl-ACP + H+ + Malonyl-[acyl-carrier protein] -> 9-methyl-3-oxo-decanoyl-ACP + acyl carrier protein + CO2  (cytoplasm)

10. 9-methyl-3-oxo-decanoyl-ACPNADP+ oxidoreductase, EC 1.1.1.100
   9-methyl-3-oxo-decanoyl-ACP + H+ + NADPH <-> 9-methyl-3-hydroxy-decanoyl-ACP + NADP+  (cytoplasm)

11. 9-methyl-3-hydroxy-decanoyl-ACP hydro-lyase, EC 4.2.1.59
   9-methyl-3-hydroxy-decanoyl-ACP -> 9-methyl-trans-dec-2-enoyl-ACP + H2O  (cytoplasm)

12. 9-methyl-trans-dec-2-enoyl-ACPNAD+ oxidoreductase (A-specific), EC 1.3.1.9
   9-methyl-trans-dec-2-enoyl-ACP + H+ + NADH -> 9-methyl-decanoyl-ACP + NAD+  (cytoplasm)

13. 9-methyl-decanoyl-ACPmalonyl-[acyl-carrier-protein] C-acyltransferase (decarboxylating), EC 2.3.1.41
   9-methyl-decanoyl-ACP + H+ + Malonyl-[acyl-carrier protein] -> 11-methyl-3-oxo-dodecanoyl-ACP + acyl carrier protein + CO2  (cytoplasm)

14. 11-methyl-3-oxo-dodecanoyl-ACPNADP+ oxidoreductase, EC 1.1.1.100
   11-methyl-3-oxo-dodecanoyl-ACP + H+ + NADPH <-> 11-methyl-3-hydroxy-dodecanoyl-ACP + NADP+  (cytoplasm)

15. 11-methyl-3-hydroxy-dodecanoyl-ACP hydro-lyase, EC 4.2.1.59
   11-methyl-3-hydroxy-dodecanoyl-ACP -> 11-methyl-trans-dodec-2-enoyl-ACP + H2O  (cytoplasm)

16. 11-methyl-trans-dodec-2-enoyl-ACPNAD+ oxidoreductase (A-specific), EC 1.3.1.9
   11-methyl-trans-dodec-2-enoyl-ACP + H+ + NADH -> 11-methyl-dodecanoyl-ACP + NAD+  (cytoplasm)

17. 11-methyl-dodecanoyl-ACPmalonyl-[acyl-carrier-protein] C-acyltransferase (decarboxylating), EC 2.3.1.41
   11-methyl-dodecanoyl-ACP + H+ + Malonyl-[acyl-carrier protein] -> 13-methyl-3-oxo-tetra-decanoyl-ACP + acyl carrier protein + CO2  (cytoplasm)

18. 13-methyl-3-oxo-tetra-decanoyl-ACPNADP+ oxidoreductase, EC 1.1.1.100
   13-methyl-3-oxo-tetra-decanoyl-ACP + H+ + NADPH <-> 13-methyl-3-hydroxy-tetra-decanoyl-ACP + NADP+  (cytoplasm)

19. 13-methyl-3-hydroxy-tetra-decanoyl-ACP hydro-lyase, EC 4.2.1.59
   13-methyl-3-hydroxy-tetra-decanoyl-ACP -> 13-methyl-trans-tetra-dec-2-enoyl-ACP + H2O  (cytoplasm)

20. 13-methyl-trans-tetra-dec-2-enoyl-ACPNAD+ oxidoreductase (A-specific), EC 1.3.1.9
   13-methyl-trans-tetra-dec-2-enoyl-ACP + H+ + NADH -> 13-methyl-tetra-decanoyl-ACP + NAD+  (cytoplasm)

21. 13-methyl-tetra-decanoyl-ACPmalonyl-[acyl-carrier-protein] C-acyltransferase (decarboxylating), EC 2.3.1.41
   13-methyl-tetra-decanoyl-ACP + H+ + Malonyl-[acyl-carrier protein] -> 15-methyl-3-oxo-hexa-decanoyl-ACP + acyl carrier protein + CO2  (cytoplasm)

22. 15-methyl-3-oxo-hexa-decanoyl-ACPNADP+ oxidoreductase, EC 1.1.1.100
   15-methyl-3-oxo-hexa-decanoyl-ACP + H+ + NADPH <-> 15-methyl-3-hydroxy-hexa-decanoyl-ACP + NADP+  (cytoplasm)

23. 15-methyl-3-hydroxy-hexa-decanoyl-ACP hydro-lyase, EC 4.2.1.59
   15-methyl-3-hydroxy-hexa-decanoyl-ACP -> 15-methyl-trans-hexa-dec-2-enoyl-ACP + H2O  (cytoplasm)

24. 15mtpalm2eACP[c][e]:nad[c]P+ oxidoreductase (A-specific), EC 1.3.1.10
   15-methyl-trans-hexa-dec-2-enoyl-ACP + H+ + NADPH -> 15-methyl-hexa-decanoyl-ACP + NADP+  (cytoplasm)

25. acyl-[acyl-carrier-protein] synthetase  (n-C12:0), EC 6.2.1.20
   acyl carrier protein + ATP + laurate -> AMP + Dodecanoyl-ACP (n-C12:0ACP) + Diphosphate  (cytoplasm)

26. 3-oxoacyl-[acyl-carrier-protein] synthase (n-C14:0), EC 2.3.1.41
   Dodecanoyl-ACP (n-C12:0ACP) + H+ + Malonyl-[acyl-carrier protein] -> 3-Oxotetradecanoyl-[acyl-carrier protein] + acyl carrier protein + CO2  (cytoplasm)

27. 3-oxoacyl-[acyl-carrier-protein] reductase (n-C14:0), EC 1.1.1.100
   3-Oxotetradecanoyl-[acyl-carrier protein] + H+ + NADPH <-> (R)-3-Hydroxytetradecanoyl-[acyl-carrier protein] + NADP+  (cytoplasm)

28. 4-methyl-3-oxo-hexanoyl-ACPmalonyl-[acyl-carrier-protein] C-acyltransferase (decarboxylating), EC 2.3.1.41
   2-methylbutanoyl-ACP,2-methylbutyryl-ACP + H+ + Malonyl-[acyl-carrier protein] -> 4-methyl-3-oxo-hexanoyl-ACP + acyl carrier protein + CO2  (cytoplasm)

29. 4-methyl-3-oxo-hexanoyl-ACPNADP+ oxidoreductase, EC 1.1.1.100
   4-methyl-3-oxo-hexanoyl-ACP + H+ + NADPH <-> 4-methyl-3-hydroxy-hexanoyl-ACP + NADP+  (cytoplasm)

30. 4-methyl-3-hydroxy-hexanoyl-ACP hydro-lyase, EC 4.2.1.59
   4-methyl-3-hydroxy-hexanoyl-ACP -> 4-methyl-trans-hex-2-enoyl-ACP + H2O  (cytoplasm)

31. 4mthex2eACP[c][e]:nad[c]P+ oxidoreductase (A-specific), EC 1.3.1.10
   4-methyl-trans-hex-2-enoyl-ACP + H+ + NADPH -> 4-methyl-hexanoyl-ACP + NADP+  (cytoplasm)

32. 4-methyl-hexanoyl-ACPmalonyl-[acyl-carrier-protein] C-acyltransferase (decarboxylating), EC 2.3.1.41
   4-methyl-hexanoyl-ACP + H+ + Malonyl-[acyl-carrier protein] -> 6-methyl-3-oxo-octanoyl-ACP + acyl carrier protein + CO2  (cytoplasm)

33. 6-methyl-3-oxo-octanoyl-ACPNADP+ oxidoreductase, EC 1.1.1.100
   6-methyl-3-oxo-octanoyl-ACP + H+ + NADPH <-> 6-methyl-3-hydroxy-octanoyl-ACP + NADP+  (cytoplasm)

34. 6-methyl-3-hydroxy-octanoyl-ACP hydro-lyase, EC 4.2.1.59
   6-methyl-3-hydroxy-octanoyl-ACP -> 6-methyl-trans-oct-2-enoyl-ACP + H2O  (cytoplasm)

35. 6-methyl-trans-oct-2-enoyl-ACPNAD+ oxidoreductase (A-specific), EC 1.3.1.9
   6-methyl-trans-oct-2-enoyl-ACP + H+ + NADH -> 6-methyl-octanoyl-ACP + NAD+  (cytoplasm)

36. 6-methyl-octanoyl-ACPmalonyl-[acyl-carrier-protein] C-acyltransferase (decarboxylating), EC 2.3.1.41
   6-methyl-octanoyl-ACP + H+ + Malonyl-[acyl-carrier protein] -> 8-methyl-3-oxo-decanoyl-ACP + acyl carrier protein + CO2  (cytoplasm)

37. 8-methyl-3-oxo-decanoyl-ACPNADP+ oxidoreductase, EC 1.1.1.100
   8-methyl-3-oxo-decanoyl-ACP + H+ + NADPH <-> 8-methyl-3-hydroxy-decanoyl-ACP + NADP+  (cytoplasm)

38. 8-methyl-3-hydroxy-decanoyl-ACP hydro-lyase, EC 4.2.1.59
   8-methyl-3-hydroxy-decanoyl-ACP -> 8-methyl-trans-dec-2-enoyl-ACP + H2O  (cytoplasm)

39. 8-methyl-trans-dec-2-enoyl-ACPNAD+ oxidoreductase (A-specific), EC 1.3.1.9
   8-methyl-trans-dec-2-enoyl-ACP + H+ + NADH -> 8-methyl-decanoyl-ACP + NAD+  (cytoplasm)

40. 8-methyl-decanoyl-ACPmalonyl-[acyl-carrier-protein] C-acyltransferase (decarboxylating), EC 2.3.1.41
   8-methyl-decanoyl-ACP + H+ + Malonyl-[acyl-carrier protein] -> 10-methyl-3-oxo-dodecanoyl-ACP + acyl carrier protein + CO2  (cytoplasm)

41. 10-methyl-3-oxo-dodecanoyl-ACPNADP+ oxidoreductase, EC 1.1.1.100
   10-methyl-3-oxo-dodecanoyl-ACP + H+ + NADPH <-> 10-methyl-3-hydroxy-dodecanoyl-ACP + NADP+  (cytoplasm)

42. 10-methyl-3-hydroxy-dodecanoyl-ACP hydro-lyase, EC 4.2.1.59
   10-methyl-3-hydroxy-dodecanoyl-ACP -> 10-methyl-trans-dodec-2-enoyl-ACP + H2O  (cytoplasm)

43. 10mtddec2eACP[c][e]:nad[c]P+ oxidoreductase (A-specific), EC 1.3.1.10
   10-methyl-trans-dodec-2-enoyl-ACP + H+ + NADPH -> 10-methyl-dodecanoyl-ACP + NADP+  (cytoplasm)

44. 10-methyl-dodecanoyl-ACPmalonyl-[acyl-carrier-protein] C-acyltransferase (decarboxylating), EC 2.3.1.41
   10-methyl-dodecanoyl-ACP + H+ + Malonyl-[acyl-carrier protein] -> 12-methyl-3-oxo-tetra-decanoyl-ACP + acyl carrier protein + CO2  (cytoplasm)

45. 12-methyl-3-oxo-tetra-decanoyl-ACPNADP+ oxidoreductase, EC 1.1.1.100
   12-methyl-3-oxo-tetra-decanoyl-ACP + H+ + NADPH <-> 12-methyl-3-hydroxy-tetra-decanoyl-ACP + NADP+  (cytoplasm)

46. 12-methyl-3-hydroxy-tetra-decanoyl-ACP hydro-lyase, EC 4.2.1.59
   12-methyl-3-hydroxy-tetra-decanoyl-ACP -> 12-methyl-trans-tetra-dec-2-enoyl-ACP + H2O  (cytoplasm)

47. 12-methyl-trans-tetra-dec-2-enoyl-ACPNAD+ oxidoreductase (A-specific), EC 1.3.1.9
   12-methyl-trans-tetra-dec-2-enoyl-ACP + H+ + NADH -> 12-methyl-tetra-decanoyl-ACP + NAD+  (cytoplasm)

48. 12-methyl-tetra-decanoyl-ACPmalonyl-[acyl-carrier-protein] C-acyltransferase (decarboxylating), EC 2.3.1.41
   12-methyl-tetra-decanoyl-ACP + H+ + Malonyl-[acyl-carrier protein] -> 14-methyl-3-oxo-hexa-decanoyl-ACP + acyl carrier protein + CO2  (cytoplasm)

49. 14-methyl-3-oxo-hexa-decanoyl-ACPNADP+ oxidoreductase, EC 1.1.1.100
   14-methyl-3-oxo-hexa-decanoyl-ACP + H+ + NADPH <-> 14-methyl-3-hydroxy-hexa-decanoyl-ACP + NADP+  (cytoplasm)

50. 14-methyl-3-hydroxy-hexa-decanoyl-ACP hydro-lyase, EC 4.2.1.59
   14-methyl-3-hydroxy-hexa-decanoyl-ACP -> 14-methyl-trans-hexa-dec-2-enoyl-ACP + H2O  (cytoplasm)

51. 14mtpalm2eACP[c][e]:nad[c]P+ oxidoreductase (A-specific), EC 1.3.1.10
   14-methyl-trans-hexa-dec-2-enoyl-ACP + H+ + NADPH -> 14-methyl-hexa-decanoyl-ACP + NADP+  (cytoplasm)

52. Fatty-Acid- Coenzyme A Ligase (Tetradecanoate), EC 6.2.1.3
   ATP + CoA + tetradecanoate (n-C14:0) -> AMP + Diphosphate + Tetradecanoyl-CoA (n-C14:0CoA)  (cytoplasm)
   Genes: HMPREF0576_RS03520 or HMPREF0576_RS01780 or HMPREF0576_RS03815

53. C160 Fatty Acid Activation, EC 6.2.1.3
   ATP + CoA + Hexadecanoate (n-C16:0) -> AMP + Palmitoyl-CoA (n-C16:0CoA) + Diphosphate  (cytoplasm)
   Genes: HMPREF0576_RS03815 or HMPREF0576_RS01780 or HMPREF0576_RS03520

54. Fatty-Acid- Coenzyme A Ligase (Hexadecenoate)
   ATP + CoA + Hexadecenoate (n-C16:1) <-> AMP + Hexadecenoyl-CoA (n-C16:1CoA) + Diphosphate  (cytoplasm)
   Genes: HMPREF0576_RS03815 or HMPREF0576_RS03520 or HMPREF0576_RS01780

55. C180 Fatty Acid Activation, EC 6.2.1.3
   ATP + CoA + octadecanoate (n-C18:0) -> AMP + Diphosphate + Stearoyl-CoA (n-C18:0CoA)  (cytoplasm)
   Genes: HMPREF0576_RS03815 or HMPREF0576_RS01780 or HMPREF0576_RS03520

56. C181 Fatty Acid Activation, EC 6.2.1.3
   ATP + CoA + octadecenoate (n-C18:1) -> AMP + Octadecenoyl-CoA (n-C18:1CoA) + Diphosphate  (cytoplasm)
   Genes: HMPREF0576_RS03815 or HMPREF0576_RS01780 or HMPREF0576_RS03520

57. fatty-acid--CoA ligase (ANTEISO15), EC 6.2.1.3
   ATP + CoA + Fatty acid (Anteiso-C15:0) <-> fa4coa,Anteiso-C15:0 CoA Anteisopentadecanoyl-CoA + AMP + Diphosphate  (cytoplasm)
   Genes: HMPREF0576_RS03815 or HMPREF0576_RS01780 or HMPREF0576_RS03520

58. fatty-acid--CoA ligase (ANTEISO17), EC 6.2.1.3
   ATP + CoA + Fatty acid (Anteiso-C17:0) <-> fa12coa,Anteiso-C17:0 CoA Anteisoheptadecanoyl-CoA + AMP + Diphosphate  (cytoplasm)
   Genes: HMPREF0576_RS03520 or HMPREF0576_RS01780 or HMPREF0576_RS03815

59. fatty-acid--CoA ligase (ISO14), EC 6.2.1.3
   ATP + CoA + Fatty acid (Iso-C14:0) <-> AMP + fa1coa,Iso-C14:0 CoA Isotetradecanoyl-CoA + Diphosphate  (cytoplasm)
   Genes: HMPREF0576_RS03520 or HMPREF0576_RS01780 or HMPREF0576_RS03815

60. fatty-acid--CoA ligase (ISO15), EC 6.2.1.3
   ATP + CoA + Fatty acid (Iso-C15:0) <-> AMP + fa3coa,Iso-C15:0 CoA Isopentadecanoyl-CoA + Diphosphate  (cytoplasm)
   Genes: HMPREF0576_RS03815 or HMPREF0576_RS03520 or HMPREF0576_RS01780

61. fatty-acid--CoA ligase (ISO16), EC 6.2.1.3
   ATP + CoA + Fatty acid (iso-C16:0) <-> AMP + fa6coa,Iso-C16:0 CoA Isohexadecanoyl-CoA + Diphosphate  (cytoplasm)
   Genes: HMPREF0576_RS03815 or HMPREF0576_RS01780 or HMPREF0576_RS03520

62. fatty-acid--CoA ligase (ISO17), EC 6.2.1.3
   ATP + CoA + Fatty acid (Iso-C17:0) <-> AMP + fa11coa, Iso-C17:0 CoA Isoheptadecanoyl-CoA + Diphosphate  (cytoplasm)
   Genes: HMPREF0576_RS03520 or HMPREF0576_RS01780 or HMPREF0576_RS03815

Genes: HMPREF0576_RS03520, HMPREF0576_RS01780, HMPREF0576_RS03815

Subsystem: Fatty acid synthesis